DNA damage response > DNA-protein crosslink (DPC) repair
Saccharum spontaneum, MapMan bin assignment (PLAZA 5.0)

Identifier: 14.10
Parent bin: DNA damage response
Child terms with annotated genes: DNA damage response > DNA-protein crosslink (DPC) repair > tyrosyl-DNA phosphodiesterase (TDP1) (1); DNA damage response > DNA-protein crosslink (DPC) repair > protein component peptidase (WSS1a) (5)

DNA damage response > DNA-protein crosslink (DPC) repair > tyrosyl-DNA phosphodiesterase (TDP1) (1):
Sspon.02G0035340-2C

DNA damage response > DNA-protein crosslink (DPC) repair > protein component peptidase (WSS1a) (5):
- Sspon.08G0012580-3D
- Sspon.08G0015540-2C
- Sspon.08G0015540-1A
- Sspon.08G0012580-1T
- Sspon.08G0012580-1A
